L-tryptophan degradation X (mammalian, via tryptamine) in Pylaiella littoralis
Subsystem of phaeogem Pylaiella littoralis, a genome-scale metabolic model of Pylaiella littoralis. It holds 4 reactions and 30 genes.

1. indole acetaldehyde reductase (1.1.1.191-RXN)
   (indol-3-yl)ethanol + NADP+ <=> H+ + NADPH + (indol-3-yl)acetaldehyde  (cytosol)
   Genes: (P_littoralis_Contig768_3_12) or (P_littoralis_Contig198_78_3) or (P_littoralis_Contig110_41_3) or (P_littoralis_Contig367_54_1) or (P_littoralis_Contig161_50_1 and P_littoralis_Contig58_91_2) or (P_littoralis_Contig9_150_3) or (P_littoralis_Contig612_6_1 and P_littoralis_Contig565_37_1) or (P_littoralis_Contig768_3_12 and P_littoralis_Contig367_54_1) or (P_littoralis_Contig565_37_1) or (P_littoralis_Contig88_55_3) or (P_littoralis_Contig5_228_1) or (P_littoralis_Contig526_39_1)

2. Indole-3-acetaldehyde:NAD+ oxidoreductase (RXN-10715)
   (indol-3-yl)acetaldehyde + NAD+ + H2O => (indol-3-yl)acetate + NADH + 2 H+  (cytosol)
   Genes: (P_littoralis_Contig258_78_1) or (P_littoralis_Contig535_15_1) or (P_littoralis_Contig623_53_1) or (P_littoralis_Contig66_168_3) or (P_littoralis_Contig594_6_1) or (P_littoralis_Contig968_8_1) or (P_littoralis_Contig605_1_3) or (P_littoralis_Contig229_39_2) or (P_littoralis_Contig598_23_2) or (P_littoralis_Contig176_8_3) or (P_littoralis_Contig28_140_3) or (P_littoralis_Contig623_53_1 and P_littoralis_Contig594_6_1) or (P_littoralis_Contig31_4_1)

3. L-Tryptophan decarboxy-lyase (AROMATIC-L-AMINO-ACID-DECARBOXYLASE-RXN)
   L-tryptophan + H+ => tryptamine + CO2  (cytosol)
   Genes: (P_littoralis_Contig62_84_4) or (P_littoralis_Contig494_43_1) or (P_littoralis_Contig222_2_1) or (P_littoralis_Contig529_2_2)

4. Tryptamine:oxygen oxidoreductase(deaminating)(flavin-containing) (RXN-1401)
   tryptamine + H2O + dioxygen => ammonium + (indol-3-yl)acetaldehyde + hydrogen peroxide  (cytosol)
   Genes: (P_littoralis_Contig87_180_1) or (P_littoralis_Contig24_66_1)

Genes: P_littoralis_Contig768_3_12, P_littoralis_Contig198_78_3, P_littoralis_Contig110_41_3, P_littoralis_Contig367_54_1, P_littoralis_Contig161_50_1, P_littoralis_Contig58_91_2, P_littoralis_Contig9_150_3, P_littoralis_Contig612_6_1, P_littoralis_Contig565_37_1, P_littoralis_Contig88_55_3, P_littoralis_Contig5_228_1, P_littoralis_Contig526_39_1, P_littoralis_Contig62_84_4, P_littoralis_Contig494_43_1, P_littoralis_Contig222_2_1, P_littoralis_Contig529_2_2, P_littoralis_Contig258_78_1, P_littoralis_Contig535_15_1, P_littoralis_Contig623_53_1, P_littoralis_Contig66_168_3, P_littoralis_Contig594_6_1, P_littoralis_Contig968_8_1, P_littoralis_Contig605_1_3, P_littoralis_Contig229_39_2, P_littoralis_Contig598_23_2, P_littoralis_Contig176_8_3, P_littoralis_Contig28_140_3, P_littoralis_Contig31_4_1, P_littoralis_Contig87_180_1, P_littoralis_Contig24_66_1